Organism: Zea mays CML322
Source: MaizeGDB_E2P2_CML322 E2P2 pathway table (computationally predicted pathway/genome database)

Reaction steps:
1. 5 H+ [in] + NADH [in] + a ubiquinone <=> 4 H+ [out] + NAD+ [in] + a ubiquinol (EC 7.1.1.2; location: inner membrane (sensu Gram-negative Bacteria))
   no enzyme is linked to this step in the database
2. 2 ubiquinol + dioxygen [in] => 2 ubiquinone + 2 H2O [in] (EC 1.10.3.11)
   enzyme: ubiquinol oxidase (non-electrogenic), encoded by Zm00025ab068580, Zm00025ab068590, Zm00025ab073440, Zm00025ab073450, Zm00025ab073460, Zm00025ab262110
3. a ubiquinone + succinate [in] => a ubiquinol + fumarate [in] (EC 1.3.5.1; location: inner membrane (sensu Gram-negative Bacteria))
   enzyme: succinate dehydrogenase, encoded by Zm00025ab002710, Zm00025ab046610, Zm00025ab057010, Zm00025ab101820, Zm00025ab121260, Zm00025ab151410, Zm00025ab179650, Zm00025ab213670, Zm00025ab227550, Zm00025ab229610, Zm00025ab272180, Zm00025ab302090, Zm00025ab310600, Zm00025ab350540, Zm00025ab358550, Zm00025ab371860

Genes (22): Zm00025ab068580, Zm00025ab068590, Zm00025ab073440, Zm00025ab073450, Zm00025ab073460, Zm00025ab262110, Zm00025ab002710, Zm00025ab046610, Zm00025ab057010, Zm00025ab101820, Zm00025ab121260, Zm00025ab151410, Zm00025ab179650, Zm00025ab213670, Zm00025ab227550, Zm00025ab229610, Zm00025ab272180, Zm00025ab302090, Zm00025ab310600, Zm00025ab350540, Zm00025ab358550, Zm00025ab371860

This is the pathway aerobic respiration III (alternative oxidase pathway)

Identifier: PWY-4302
Synonyms: aerobic respiration -- electron donor III; alternative oxidase pathway
Pathway class: Aerobic Respiration; Electron Transfer Chains
Evidence in the reference record: computational

Summary (from the reference record of this pathway):
The alternative terminal oxidase pathway is found in the mitochondrial respiratory chain of plants (also known as the electron transport chain, or ETC), as well as some fungi and protists [PMID 9349280, 9426242, 12228600, 10981696, 11405094], but is absent from animal mitochondria. Unlike the cytochrome respiratory pathway (see aerobic respiration I (cytochrome c)), the alternative pathway is not coupled to synthesis of ATP and is not inhibited by cyanide. It is however inhibited by substituted hydroxamic acids such as salicylhydroxamic acid (SHAM) and n-propyl-gallate. Alternative oxidase (AOX) activity was first described as oxygen consumption in the presence of cyanide from the study of lily pollen and was later found in high levels in the thermogenic inflorescences of the unusual group of plants belonging to the family Araceae. In this family AOX allows rapid, uncoupled respiration, leading to a characteristic heating of the inflorescence. This process, also known as thermogenesis, uses the heat produced during flowering to volatize a compound that attracts pollinating insects. In other, more typical plant species, AOX activity has been proposed to be involved in response to oxidative stress. There, AOX would be used to minimize the formation of reactive oxygen species by preventing the overreduction of the ETC. The pathway has drawn special interest as a target for anti-parasite therapeutics since it was shown to play a key role in the respiration of the trypanosome, better known as the causative agent of African sleeping sickness [PMID 7581322]. The alternative pathway branches from the cytochrome pathway in the inner mitochondrial membrane at the ubiquinone pool and passes electrons to a single terminal oxidase, the alternative oxidase. This protein reduces molecular oxygen to water in a single four-electron transfer step. The electron transport through the alternative oxidase from ubiquinone to water does not contribute to the transmembrane potential and wastes two of the three coupling sites that are part of the cytochrome pathway. Some energy production is nevertheless achieved through the phosphorylating potential of NADH dehydrogenase (complex I) [PMID 15012279]. Note: The existence of this pathway in poplar has been computationally predicted. A preliminary review by a curator, based on various criteria, indicates that the pathway might be relevant in poplar. Nevertheless, the existence of this pathway in poplar has not been experimentally verified. For more information on the pathway please refer to the corresponding PlantCyc pathway linked to this page.
